umbelliferone biosynthesis

Organism: Oryza meridionalis
Source: OmeridionalisCyc enzyme list, placed on PMN pathways by enzyme name (computationally predicted pathway/genome database)

Reaction steps:
1. 4-coumarate + coenzyme A + ATP => (E)-4-coumaroyl-CoA + AMP + diphosphate (EC 6.2.1.12; 4-COUMARATE--COA-LIGASE-RXN)
   enzyme: 4-coumarate--CoA ligase, encoded by OMERI03G02260, OMERI06G23280, OMERI07G08860, OMERI07G12510, OMERI08G13750, OMERI02G27940, OMERI09G14430, OMERI02G06750
2. (E)-4-coumaroyl-CoA + 2-oxoglutarate + dioxygen => 2,4-dihydroxycinnamoyl-CoA + succinate + CO2 (EC 1.14.11; RXN-12963)
   no enzyme is linked to this step in the database
3. 2,4-dihydroxycinnamoyl-CoA => umbelliferone + coenzyme A (RXN-12965; spontaneous)

Genes (8): OMERI03G02260, OMERI06G23280, OMERI07G08860, OMERI07G12510, OMERI08G13750, OMERI02G27940, OMERI09G14430, OMERI02G06750

Identifier: PWY-6982
Pathway class: Coumarins Biosynthesis
Linked pathways: 4-coumarate -> phenylpropanoid biosynthesis, initial reactions
Evidence in the reference record: computational

Summary (from the reference record of this pathway):
Umbelliferone is a coumarin found in all higher plants and an important intermediate in the synthesis of more complex derivatives, such as poly-hydroxylated/methoxylated/prenylated coumarins, furanocoumarins and pyranocoumarins. Early tracer experiments performed with Anthoxanthum nitens (vanilla grass) and Melilotus officinalis [PMID 13805037] and with Lavandula angustifolia (lavender) [PMID 13873722] showed that cinnamate is incorporated into coumarin and 7-hydroxycoumarins and that para-hydroxylation was a prerequisite for ortho-hydroxylation. These observations lead to proposing that umbelliferone is formed after the ortho-hydroxylation of 4-coumarate that leads to synthesis of 2,4-dihydroxycinnamate, and that the latter is subsequently transformed into umbelliferone by the spontaneous closure of the lactone ring, which occurs under acidic or neutral conditions (reviewed in ). 4-coumaroyl 2'-hydroxylase, a 2-oxoglutarate-dependent dioxygenase enzyme that catalyzes this hydroxylation, was identified much later from the common rue, Ruta graveolens [PMID 22168819]. The purified enzyme could not accept 4-coumarate, but catalyzed the hydroxylation of the activated form 4-coumaroyl-CoA, producing 2,4-dihydroxycinnamate which undergoes spontaneous lactonization to form umbelliferone. The same enzyme can also hydroxylate 6'-hydroxyferuloyl-CoA, forming 6'-hydroxyferuloyl-CoA that lactonizes spontaneously to form scopoletin [PMID 22168819] (see scopoletin biosynthesis). and
